Organism: Novosphingobium mathurense. Proteins placed by automatic annotation (unreviewed entries).

Member: ribonucleoside-diphosphate reductase (EC 1.17.4.1). Genes: SAMN06295987_102398 (A0A1U6HH67), SAMN06295987_102394 (A0A1U6HHA2)
  a 2'-deoxyribonucleoside 5'-diphosphate + [thioredoxin]-disulfide + H2O = a ribonucleoside 5'-diphosphate + [thioredoxin]-dithiol [RHEA:23252]

Pathway: DNA replication (genetic information processing) in Novosphingobium mathurense.
